A KEGG organism pathway
Organism: Cylindrospermopsis curvispora (Prokaryotes > Bacteria > Cyanobacteriota > Raphidiopsis)
The steps and any description are KEGG's general ones. This genome's genes are matched to them by orthology.

Reactions
  Glucosylceramide => N-Acylsphingosine. Glucosylceramide + H2O <=> D-Glucose + N-Acylsphingosine (R01498, EC 3.2.1.45). Catalysed by non-lysosomal glucosylceramidase: IAR63_00195.
  D-Glucosylsphingosine => Sphingosine. D-Glucosylsphingosine + H2O <=> D-Glucose + Sphingosine (R13178, EC 3.2.1.45). Catalysed by non-lysosomal glucosylceramidase: IAR63_00195.

Compounds on the reference map, across all species
L-Serine; Palmitoyl-CoA; N-Acylsphingosine; Sphingosine; Ethanolamine phosphate; Sphingomyelin; Sphinganine; Sphinganine 1-phosphate; Glucosylceramide; Lactosylceramide; Psychosine; Galactosylceramide; 3-Dehydrosphinganine; Ceramide 1-phosphate; D-Glucosylsphingosine; Globoside; Lactosylceramide sulfate; Sphingosyl-phosphocholine; GM3; alpha-D-Galactosyl-(1->4)-beta-D-galactosyl-(1->4)-beta-D-glucosyl-(1<->1)-ceramide; N-Acetyl-D-galactosaminyl-(N-acetylneuraminyl)-D-galactosyl-D-glucosylceramide; D-Galactosyl-N-acetyl-D-galactosaminyl-(N-acetylneuraminyl)-D-galactosyl-D-glucosylceramide; Ceramide 2-aminoethylphosphonate; Ceramide phosphoethanolamine; Sphingosine 1-phosphate; Sulfatide; Digalactosylceramide; Digalactosylceramide sulfate; GM4; GA2; GA1; Dihydroceramide; Phytosphingosine; Phytoceramide; Gangliotriaosylceramide-II3 sulfate

The pathway described above: Sphingolipid metabolism - Cylindrospermopsis curvispora
KEGG pathway ccur00600
Class: Metabolism > Lipid metabolism

Related pathways
  Glycine, serine and threonine metabolism
